AMP biosynthesis via salvage pathway in Limnobaculum parvum

Class: Purine metabolism. Proteins placed by automatic annotation (unreviewed entries).

Sub-pathway: AMP from ADP
Step 1 of 1: adenylate kinase (EC 2.7.4.3). Genes: adk (HYN51_04115, A0A2Y9TW35)
  AMP + ATP = 2 ADP [RHEA:12973]

Sub-pathway: AMP from adenine
Step 1 of 1: adenine phosphoribosyltransferase (EC 2.4.2.7). Genes: apt (HYN51_04140, A0A2Y9TWA1)
  AMP + diphosphate = 5-phospho-alpha-D-ribose 1-diphosphate + adenine [RHEA:16609]
